Galactose metabolism in Rathayibacter oskolensis

Class: Carbohydrate metabolism. Proteins placed by automatic annotation (unreviewed entries).

Member: galactokinase (EC 2.7.1.6). Genes: galK (SAMN06295885_0622, A0A1X7N577)
  alpha-D-galactose + ATP = alpha-D-galactose 1-phosphate + ADP + H(+) [RHEA:13553]
Member: UDP-glucose--hexose-1-phosphate uridylyltransferase (EC 2.7.7.12). Genes: SAMN06295885_0623 (A0A1X7N2Y7)
  alpha-D-galactose 1-phosphate + UDP-alpha-D-glucose = alpha-D-glucose 1-phosphate + UDP-alpha-D-galactose [RHEA:13989]
Member: UDP-glucose 4-epimerase (EC 5.1.3.2). Genes: SAMN06295885_0863 (A0A1X7N8Y2)
  UDP-alpha-D-glucose = UDP-alpha-D-galactose [RHEA:22168]
